AOC3
Organism: Homo sapiens
Modification: phosphorylation
Evidence: text mining, prediction, high-throughput screens or automatic expansion of pathway diagrams; not curated as such by hand; the effect may be indirect
Protein name: Amine oxidase [copper-containing] 3

Proteins and sites reported downstream:
- DUSP1: Ser334 [Sparser; PMID 25799226]